Pathway: Propanoate metabolism - Brakhagea baltica SH449
KEGG pathway bbal00640
Organism: Brakhagea baltica SH449
Projected from a reference pathway through KEGG orthologs, so not all of it need apply to this organism.
Only part of this genome's gene assignments is listed here.
Class: Metabolism > Carbohydrate metabolism

[Reactions]
* Propanoyl phosphate <=> Propanoyl-CoA. Propanoyl-CoA + Orthophosphate <=> Propanoyl phosphate + CoA (R00921, EC 2.3.1.8). Catalysed by putative phosphotransacetylase: pduL (SH449x_000101).
